Path2Models BMID000000140464: Pentose phosphate pathway
Organism: Plasmodium knowlesi (strain H)
15 reactions and 12 genes.
The model assigns no subsystems; reactions are grouped by the KEGG pathway of their KEGG reaction, so a group may be only a fragment of its pathway. Arrows are two-way because the pipeline did not curate directions.

reaction | equation | compartment | EC | gene rule | PMID
MNXR2184_i: D-fructose-1,6-bisphosphate D-glyceraldehyde-3-phosphate-lyase (glycerone-phosphate-forming) | D-fructofuranose 1,6-bisphosphate(4-) <=> D-glyceraldehyde 3-phosphate + glycerone phosphate | intracellular | 4.1.2.13 | PKNH_1237500 [PKH_126150] | -
MNXR1794_i: 2-deoxy-D-ribose-5-phosphate acetaldehyde-lyase (D-glyceraldehyde-3-phosphate-forming) | D-glyceraldehyde 3-phosphate + acetaldehyde <=> 2-deoxy-D-ribofuranose 5-phosphate(2-) | intracellular | 4.1.2.4 | PKNH_0605900 [PKH_060570] | -
MNXR56324_i: Sedoheptulose-7-phosphate:D-glyceraldehyde-3-phosphate glycolaldehyde transferase | sedoheptulose 7-phosphate(2-) + D-glyceraldehyde 3-phosphate <=> D-xylulose 5-phosphate(2-) + D-ribose 5-phosphate | intracellular | 2.2.1.1 | PKNH_1139600 [PKH_113840] | -
MNXR55861_i: ATP:D-ribose-5-phosphate diphosphotransferase | H(+) + AMP + 5-phosphoribosyl diphosphate <=> ATP + D-ribose 5-phosphate | intracellular | 2.7.6.1 | PKNH_1200800 [PKH_122510] or PKNH_1203700 [PKH_122800] | -
MNXR55894_i: D-ribose-5-phosphate aldose-ketose-isomerase | D-ribulose 5-phosphate(2-) <=> D-ribose 5-phosphate | intracellular | 5.3.1.20, 5.3.1.6 | PKNH_1018500 [PKH_101800] | -
MNXR55844_i: D-Ribose 1,5-phosphomutase | alpha-D-ribose 1-phosphate(2-) <=> D-ribose 5-phosphate | intracellular | 5.4.2.2, 5.4.2.7 | PKNH_0812300 [PKH_081200] | -
MNXR4653_i: D-Ribulose-5-phosphate 3-epimerase | D-xylulose 5-phosphate(2-) <=> D-ribulose 5-phosphate(2-) | intracellular | 5.1.3.1 | PKNH_1439100 [PKH_143650] | -
MNXR2793_i: 6-phospho-D-gluconate:NADP+ 2-oxidoreductase (decarboxylating) | CO(2) + D-ribulose 5-phosphate(2-) + NADPH <=> 6-phosphonatooxy-D-gluconate + NADP(+) | intracellular | 1.1.1.-, 1.1.1.44 | PKNH_1227400 [PKH_125180] | -
MNXR2456_i: D-glucose-6-phosphate:NADP+ 1-oxidoreductase | H(+) + 6-O-phosphono-D-glucono-1,5-lactone + NADPH <=> NADP(+) + beta-D-glucose 6-phosphate(2-) | intracellular | 1.1.1.49 | PKNH_1228300 [PKH_125270] | -
MNXR6501_i: alpha-D-Glucose 6-phosphate ketol-isomerase | alpha-D-glucose 6-phosphate(2-) <=> beta-D-glucose 6-phosphate(2-) | intracellular | 5.1.3.15, 5.3.1.9 | PKNH_0422600 [PKH_131330] | -
MNXR35646_i: D-Fructose 6-phosphate:D-glyceraldehyde-3-phosphate glycolaldehyde transferase | D-xylulose 5-phosphate(2-) + D-erythrose 4-phosphate(2-) <=> D-glyceraldehyde 3-phosphate + beta-D-fructofuranose 6-phosphate(2-) | intracellular | 2.2.1.1 | PKNH_1139600 [PKH_113840] | -
MNXR39694_i: ATP:D-fructose-6-phosphate 1-phosphotransferase | H(+) + D-fructofuranose 1,6-bisphosphate(4-) + ADP <=> ATP + beta-D-fructofuranose 6-phosphate(2-) | intracellular | 2.7.1.11 | PKNH_0713400 [PKH_071270] | -
MNXR35757_i: alpha-D-Glucose 6-phosphate ketol-isomerase | beta-D-fructofuranose 6-phosphate(2-) <=> alpha-D-glucose 6-phosphate(2-) | intracellular | 5.3.1.9 | PKNH_0422600 [PKH_131330] | -
MNXR39683_i: D-Fructose-1,6-bisphosphate 1-phosphohydrolase | H2O + D-fructofuranose 1,6-bisphosphate(4-) <=> beta-D-fructofuranose 6-phosphate(2-) + phosphate | intracellular | 3.1.3.11 | PKNH_0713400 [PKH_071270] | -
MNXR39702_i: ADP:D-fructose-6-phosphate 1-phosphotransferase | H(+) + AMP + D-fructofuranose 1,6-bisphosphate(4-) <=> ADP + beta-D-fructofuranose 6-phosphate(2-) | intracellular | 2.7.1.146 | PKNH_0713400 [PKH_071270] | -

Genes: PKNH_1237500, PKNH_0713400, PKNH_0422600, PKNH_0605900, PKNH_1200800, PKNH_1203700, PKNH_1139600, PKNH_1018500, PKNH_1439100, PKNH_1227400, PKNH_1228300, PKNH_0812300